Platelet activation, signaling and aggregation

Organism: Gallus gallus
Source: Reactome R-GGA-76002; GO: platelet activation (GO:0030168)

Inferred computationally, by protein orthology, from the curated human pathway; names of forms and residue numbers follow that pathway's proteins.

Evidence (PubMed): 2018971, 1672265, 16543958, 12681240, 12411949, 17059469, 11511514, 8704248

Parent pathway: Hemostasis
Child pathways:
- GP1b-IX-V activation signalling
- Signal amplification
- GPVI-mediated activation cascade
- Thrombin signalling through proteinase activated receptors (PARs)
- Effects of PIP2 hydrolysis
- Response to elevated platelet cytosolic Ca2+
- Platelet Aggregation (Plug Formation)

Members (sub-pathways included) (204): A0A8V0X7U8, A2MB, AAMP, ABCC4, ABHD12, ABHD6, ACTG1L, ACTN1, ACTN2, ACTN4, ADRA2A, ADRA2B, ADRA2C, AFP, AHSG, AKT1, ALB, ANXA5, APBB1IP, APLP2, APOA1, APOH, APOOL, APP, BCAR1, CD109, CD36, CD63, CD9, CDC37L1, CDC42, CFD, CHID1, CLU, CRK, CSK, CXCL13, CXCL13L3, CXCL8, DAGLA, DAGLB, DGKA, DGKB, DGKD, DGKE, DGKG, DGKH, DGKI, DGKK, DGKQ, DGKZ, ECM1, EGF, ENDOD1, F13A1, F2, F2RL1, F2RL2, F5, FAM3C, FAM49B, FERMT3, FN1, GAS6, GNA11, GNA12, GNA13, GNA14, GNAI1, GNAI2, GNAI3, GNAT3, GNB1, GNB3, GNB4, GNB5, GNG10, GNG11, GNG12, GNG5, GNG7, GNGT2, GP1BB, GP9, GRB2, GTPBP2, HABP4, HGF, HRG, IGF1, IGF2, IL8L1, ISLR, ISLR2, ITGA2B, ITGB3, ITIH3, ITPR1, ITPR2, ITPR3, KNG1, LAMP2, LCP2, LEFTY1, LHFPL2, LOC107049127, LOC107050724, LOC107051449, LOC121107687, LOC416197, LRRC3C, MANF, MAPK14, MAPK3, MGLL, MMRN1, NHLRC2, NSMCE3, OLA1, ORM1, P2RY1, P2RY12, PCDH7, PCYOX1L, PDGF-B, PDGFA, PDPK1, PECAM1, PHACTR2, PIK3CA, PIK3CG, PIK3R1, PIK3R2, PIK3R3, PIK3R5, PIK3R6, PLA2G4A, PLCG2, PLEK, PLG, PRKCB, PRKCD, PRKCE, PRKCH, PRKCQ, PROS1, PSAP, PTPN1, QSOX1, RAC1, RAC2, RAF1, RAP1A, RAP1B, RAPGEF3, RAPGEF4, RARRES2, RASGRP1, RCJMB04_1m2, RCJMB04_22c19, RCJMB04_23b22, RHOA, RHOG, SCCPDH, SCG3, SELP, SERPINA1, SERPINF2, SHC1, SOD1, SOS1, SPIA9, SPP2, SRC, STXBP3, SYK, SYTL4, TAGLN2, TBXA2R, TEX264, TF, TGFB2, TGFB3, THBS1, TIMP3, TLN1, TMSB4X, TMX3, TOR4A, TRPC3, TRPC6, TRPC7, TUB4A, VAV2, VAV3, VCL, VEGFA, VEGFC, VEGFD, VTI1B, VWF, WDR1, YWHAZ, cRhoB